One subsystem of EMBL GEMs Bacillus panaciterrae DSM 19096, a genome-scale metabolic model of Bacillus panaciterrae DSM 19096: 12 reactions and 4 genes.
The model file names no subsystems; reactions are grouped by the subsystem or pathway that their identifiers have in BiGG, VMH, KEGG or MetaCyc, so a group may be only a fragment of its pathway.

1. FASm220
   3 H+ + (S)-Methylmalonyl-CoA + 2 NADPH + Arachidic acid -> CO2 + CoA + H2O + 2 NADP+ + Methyl behenic acid  (cytosol)
   Genes: WP_051317287.1

2. FASm240
   3 H+ + (S)-Methylmalonyl-CoA + 2 NADPH + Methyl behenic acid -> CO2 + CoA + H2O + 2 NADP+ + Dimethyl lignoceric acid  (cytosol)
   Genes: WP_051317287.1

3. FASm260
   3 H+ + (S)-Methylmalonyl-CoA + 2 NADPH + Dimethyl lignoceric acid -> CO2 + CoA + H2O + 2 NADP+ + Tri-methyl hexacosanoate  (cytosol)
   Genes: WP_051317287.1

4. FASm280
   3 H+ + (S)-Methylmalonyl-CoA + 2 NADPH + Tri-methyl hexacosanoate -> CO2 + CoA + H2O + 2 NADP+ + Tetra-methyl octacosanoate  (cytosol)
   Genes: WP_051317287.1

5. PDIMAS
   2 H+ + 2 Tetra-methyl octacosanoate + Phthiocerol A -> 2 H2O + Phthiocerol dimycocerosate A (Mtb)  (cytosol)

6. ARACHTA
   Acyl carrier protein + Arachidyl coenzyme A <-> CoA + Eicosanoyl-ACP (n-C20:0)  (cytosol)

7. PREPTHS
   14 H+ + 2 Malonyl-CoA + 2 (S)-Methylmalonyl-CoA + 10 NADPH + Eicosanoyl-ACP (n-C20:0) -> 2 CO2 + 4 CoA + 5 H2O + 10 NADP+ + Phthiocerol precursor bound ACP  (cytosol)
   Genes: WP_051317073.1 and WP_051317287.1

8. PREPHACPH
   H2O + Phthiocerol precursor bound ACP -> Acyl carrier protein + H+ + Phthiocerol precursor  (cytosol)
   Genes: WP_028403109.1

9. PREPTTA
   Acyl carrier protein + Phthiocerol precursor bound coenzyme A <-> CoA + Phthiocerol precursor bound ACP  (cytosol)

10. FACOALPREPH
   ATP + CoA + Phthiocerol precursor -> AMP + Diphosphate + Phthiocerol precursor bound coenzyme A  (cytosol)
   Genes: WP_081415106.1

11. PHTHDLS
   H+ + Phthiocerol precursor -> CO2 + Phthiodolone  (cytosol)

12. PHTHS
   S-Adenosyl-L-methionine + NADPH + Phthiodolone -> S-Adenosyl-L-homocysteine + NADP+ + Phthiocerol A  (cytosol)

Subsystem: Membrane Metabolism